Glycerol degradation via glycerol kinase pathway in Eremothecium gossypii ATCC 10895

Class: Polyol metabolism. Proteins placed by automatic annotation (unreviewed entries).

Other members. Genes: AGOS_ACL069C (Q75CI8)
